EMBL GEMs Poseidonocella pacifica DSM 29316: Folate Metabolism
Organism: Poseidonocella pacifica DSM 29316
13 reactions and 10 genes.
The model file names no subsystems; reactions are grouped by the subsystem or pathway that their identifiers have in BiGG, VMH, KEGG or MetaCyc, so a group may be only a fragment of its pathway.

1. Glycolaldehyde dehydrogenase, EC 1.2.1.21
   Glycolaldehyde + H2O + Nicotinamide adenine dinucleotide → Glycolate + 2 H+ + Nicotinamide adenine dinucleotide - reduced  (cytosol)
   Genes: WP_092061877.1

2. 2-amino-4-hydroxy-6-hydroxymethyldihydropteridine diphosphokinase
   ATP + 2 Amino 4 hydroxy 6 hydroxymethyl 7 8 dihydropteridine → AMP + H+ + 2 Amino 4 hydroxy 6 hydroxymethyl 7 8 dihydropteridine diphosphate  (cytosol)
   Genes: WP_092065883.1

3. Dihydropteroate synthase, EC 2.5.1.15
   4-Aminobenzoate + 2 Amino 4 hydroxy 6 hydroxymethyl 7 8 dihydropteridine diphosphate → Dihydropteroate + Diphosphate  (cytosol)
   Genes: WP_092060121.1 or WP_092065883.1

4. Methylenetetrahydrofolate dehydrogenase (NADP), EC 1.5.1.5
   5,10-Methylenetetrahydrofolate + Nicotinamide adenine dinucleotide phosphate ⇌ 5,10-Methenyltetrahydrofolate + Nicotinamide adenine dinucleotide phosphate - reduced  (cytosol)
   Genes: WP_092062008.1

5. Methenyltetrahydrofolate cyclohydrolase, EC 3.5.4.9
   H2O + 5,10-Methenyltetrahydrofolate ⇌ 10-Formyltetrahydrofolate + H+  (cytosol)
   Genes: WP_092062008.1 or WP_092066807.1

6. Tetrahydrofolate aminomethyltransferase, EC 2.1.2.10
   H2O + 5,10-Methenyltetrahydrofolate → 5-Formyltetrahydrofolate + H+  (cytosol)
   Genes: WP_092060788.1

7. Aminomethyltransferase, EC 2.1.2.10
   5-Formyltetrahydrofolate + H+ → H2O + 5,10-Methenyltetrahydrofolate  (cytosol)
   Genes: WP_092060143.1 or WP_092063212.1

8. 5 formethyltetrahydrofolate cyclo ligase, EC 6.3.3.2
   5-Formyltetrahydrofolate + ATP → ADP + 5,10-Methenyltetrahydrofolate + Phosphate  (cytosol)
   Genes: WP_092063212.1

9. 5-Formyltetrahydrofolate, EC 2.1.2.5
   5-Formyltetrahydrofolate + L-Glutamate + H+ → 5,6,7,8-Tetrahydrofolate + N-Formyl-L-glutamate  (cytosol)

10. Formate-tetrahydrofolate ligase, EC 6.3.4.3
   ATP + Formate + 5,6,7,8-Tetrahydrofolate → 10-Formyltetrahydrofolate + ADP + Phosphate  (cytosol)
   Genes: WP_092066807.1

11. Methylenetetrahydrofolate dehydrogenase  NAD, EC 1.5.1.15
   5,10-Methylenetetrahydrofolate + Nicotinamide adenine dinucleotide → 5,10-Methenyltetrahydrofolate + Nicotinamide adenine dinucleotide - reduced  (cytosol)
   Genes: WP_092062872.1

12. 5,10-methylenetetrahydrofolate reductase (NADH), EC 1.5.1.20
   2 H+ + 5,10-Methylenetetrahydrofolate + Nicotinamide adenine dinucleotide - reduced → 5-Methyltetrahydrofolate + Nicotinamide adenine dinucleotide  (cytosol)
   Genes: WP_092061630.1

13. 5,10-methylenetetrahydrofolate reductase (NADH), EC 1.5.1.20
   H+ + 5,10-Methylenetetrahydrofolate + Nicotinamide adenine dinucleotide - reduced → 5-Methyltetrahydrofolate + Nicotinamide adenine dinucleotide  (cytosol)
   Genes: WP_092061630.1